Ligases: forming carbon-sulfur bonds (EC 6.2) in the metabolic network rhea_DEIRA of Deinococcus radiodurans (strain ATCC 13939 / DSM 20539 / JCM 16871 / CCUG 27074 / LMG 4051 / NBRC 15346 / NCIMB 9279 / VKM B-1422 / R1)

- succinate--CoA ligase (ADP-forming): succinyl-CoA + ADP + phosphate <=> CoA + ATP + succinate [generic compartment 1]. Genes: sucC. EC 6.2.1.5
- succinate--CoA ligase (GDP-forming): GDP + succinyl-CoA + phosphate <=> GTP + CoA + succinate [generic compartment 1]. Genes: sucC. EC 6.2.1.4
- acetate--CoA ligase: acetyl-CoA + diphosphate + AMP <=> CoA + ATP + acetate [generic compartment 1]. Genes: acs. EC 6.2.1.1
